CDP-diacylglycerol biosynthesis in Metabacillus mangrovi

Class: Phospholipid metabolism. Proteins placed by automatic annotation (unreviewed entries).

Sub-pathway: CDP-diacylglycerol from sn-glycerol 3-phosphate
Step 3 of 3: phosphatidate cytidylyltransferase (EC 2.7.7.41). Genes: GKZ89_05080 (A0A7X2S3D1)
  a 1,2-diacyl-sn-glycero-3-phosphate + CTP + H(+) = a CDP-1,2-diacyl-sn-glycerol + diphosphate [RHEA:16229]
